One carbon pool by folate - Campylobacter vicugnae
KEGG pathway camz00670
Organism: Campylobacter vicugnae (Prokaryotes > Bacteria > Campylobacterota > Campylobacter)
Genes are placed on KEGG's reference pathway by orthology. The organism may not use every step.
Class: Metabolism > Metabolism of cofactors and vitamins

C1-unit interconversion, prokaryotes (module M00140, partly present)
1) Tetrahydrofolate <=> 5,10-Methylenetetrahydrofolate. 5,10-Methylenetetrahydrofolate + Glycine + H2O <=> Tetrahydrofolate + L-Serine (R00945, EC 2.1.2.1). Catalysed by glycine hydroxymethyltransferase: glyA (CVIC12175_0696).
2) 5,10-Methylenetetrahydrofolate <=> 5,10-Methenyltetrahydrofolate. 5,10-Methylenetetrahydrofolate + NADP+ <=> 5,10-Methenyltetrahydrofolate + NADPH (R01220, EC 1.5.1.5). Catalysed by methylenetetrahydrofolate dehydrogenase (NADP+) / methenyltetrahydrofolate cyclohydrolase: folD (CVIC12175_0934).
3) 5,10-Methenyltetrahydrofolate <=> 10-Formyltetrahydrofolate. 5,10-Methenyltetrahydrofolate + H2O <=> 10-Formyltetrahydrofolate + H+ (R01655, EC 3.5.4.9). Catalysed by methylenetetrahydrofolate dehydrogenase (NADP+) / methenyltetrahydrofolate cyclohydrolase: folD.
4) 10-Formyltetrahydrofolate <=> Tetrahydrofolate. Reaction R00943. No gene is listed for this step.

Further reactions
- L-Methionine => S-Adenosyl-L-methionine. Orthophosphate + Diphosphate + S-Adenosyl-L-methionine <=> ATP + L-Methionine + H2O (R00177, EC 2.5.1.6). Catalysed by S-adenosylmethionine synthetase: metK (CVIC12175_0795).
- 5,10-Methylenetetrahydrofolate <=> Tetrahydrofolate. 5,10-Methylenetetrahydrofolate + dUMP + NADPH + H+ <=> Tetrahydrofolate + dTMP + NADP+ (R06613, EC 2.1.1.148). Catalysed by thymidylate synthase (FAD): thyX (CVIC12175_0162).
- Folinic acid => 5,10-Methenyltetrahydrofolate. ATP + Folinic acid + H+ <=> ADP + Orthophosphate + 5,10-Methenyltetrahydrofolate (R02301, EC 6.3.3.2). Catalysed by 5-formyltetrahydrofolate cyclo-ligase: CVIC12175_0952.
- 5,10-Methenyltetrahydrofolate => Tetrahydrofolate. 5'-Phosphoribosylglycinamide + 5,10-Methenyltetrahydrofolate + H2O <=> 5'-Phosphoribosyl-N-formylglycinamide + Tetrahydrofolate (R04326, EC 2.1.2.2). Catalysed by phosphoribosylglycinamide formyltransferase 1: purN (CVIC12175_1540).
- 10-Formyltetrahydrofolate => Tetrahydrofolate. 10-Formyltetrahydrofolate + H2O <=> Formate + Tetrahydrofolate (R00944, EC 3.5.1.10). Catalysed by formyltetrahydrofolate deformylase: purU (CVIC12175_0716).
- 10-Formyltetrahydrofolate <=> Tetrahydrofolate. 10-Formyltetrahydrofolate + 5'-Phosphoribosylglycinamide <=> Tetrahydrofolate + 5'-Phosphoribosyl-N-formylglycinamide (R04325, EC 2.1.2.2). Catalysed by phosphoribosylglycinamide formyltransferase 1: purN.
- 10-Formyltetrahydrofolate <=> Tetrahydrofolate. 10-Formyltetrahydrofolate + 1-(5'-Phosphoribosyl)-5-amino-4-imidazolecarboxamide <=> Tetrahydrofolate + 1-(5'-Phosphoribosyl)-5-formamido-4-imidazolecarboxamide (R04560, EC 2.1.2.3). Catalysed by phosphoribosylaminoimidazolecarboxamide formyltransferase / IMP cyclohydrolase: purH (CVIC12175_1138).
